Gluconeogenesis in Candidatus Thiodiazotropha endoloripes

Class: Carbohydrate biosynthesis. Proteins placed by automatic annotation (unreviewed entries).

Member: phosphoenolpyruvate carboxykinase (GTP) (EC 4.1.1.32). Genes: pckG (A3196_07560, A0A1E2UPF0)
  oxaloacetate + GTP = phosphoenolpyruvate + GDP + CO2 [RHEA:10388]
Member: pyruvate, water dikinase (EC 2.7.9.2). Genes: A3196_19235 (A0A1E2UIN0)
  pyruvate + ATP + H2O = phosphoenolpyruvate + AMP + phosphate + 2 H(+) [RHEA:11364]
Member: glucose-6-phosphate isomerase (EC 5.3.1.9). Genes: pgi (A3196_11065, A0A1E2UR49)
  alpha-D-glucose 6-phosphate = beta-D-fructose 6-phosphate [RHEA:11816]
Member: triose-phosphate isomerase (EC 5.3.1.1). Genes: tpiA (A3196_17635, A0A1E2UIK7)
  D-glyceraldehyde 3-phosphate = dihydroxyacetone phosphate [RHEA:18585]
